492971 targets
Arabidopsis lyrata, PlantRegMap

Method: promoter motif matches that lie in conserved elements or pass the FunTFBS conservation filter

Targets with a functional binding site (FunTFBS) (148):
314874 316389 321182 321394 321906 322266 323459 325028 328440 334085 334119 335478 340917 348439 349378 350793 355122 470771 470850 471124 472418 472463 472976 473182 473472
473932 474020 474021 474413 474940 475861 476133 476644 476723 476776 477298 477443 477458 478007 478354 479016 479270 479836 480077 480470 480649 480962 481759 481980 482750
482793 482874 482876 483055 483346 483394 483415 483604 483708 483731 485169 485209 485760 485786 486240 486723 486870 486997 487085 487521 487583 487637 487710 488404 488445
488533 488686 488907 489493 489849 489959 489979 490020 490335 490517 491087 491290 491944 492580 493181 493210 493211 493344 493415 494010 494254 494592 494930 495401 495580
496081 496763 497299 891750 892302 893437 894965 898576 903132 905301 914847 915863 918162 920157 925268 926241 926242 927270 927966 928811 929800 931381 932813 934984 934985
935186 935405 935577 935582 937611 937613 938922 939212 939849 940242 940264 941174 941181 941394 943791 943792 944105 946470 949389 949750 950583 950897 951518

Targets with a motif in a conserved element (294):
474109 494467 888739 483602 318821 472978 938281 487557 486415 490825 949566 489994 949043 918785 491169 473228 496886 481065 326991 945162 494976 943979 940641 487067 485234
943763 485507 496706 472635 492966 324277 493105 909435 486949 471515 485341 921700 905775 493452 478185 478689 482896 492635 944575 908150 489561 489736 494559 889762 941765
485112 946485 896731 950472 482806 483923 475937 490673 482809 470378 494127 479377 951580 486545 492978 480729 320665 945706 486567 484340 497379 939686 900724 486516 486945
490179 919477 312283 474951 943524 482717 895551 921726 475115 932186 482681 482552 489169 492473 486578 907857 897649 941940 482911 482935 493126 922573 951500 926073 478877
490155 339925 347976 946663 484728 473508 929316 492785 478773 473294 926235 482716 892520 481856 474978 472378 482713 470534 479953 496351 939941 336411 319024 496697 475189
495066 944646 486140 486577 483815 892230 925648 479168 350357 935169 320567 915254 493268 477484 496849 487080 311286 491332 907778 951357 470379 476907 921839 483392 491275
478147 481213 345919 942118 479057 890460 476774 486948 939358 471533 342751 929066 479706 481870 943396 482810 946855 475826 474229 925672 486542 476340 952155 495448 944626
490500 495289 474592 312135 908084 895432 477991 482718 488305 932005 902501 931982 890088 485679 935163 471769 486507 477472 945603 479021 493104 478351 949776 928610 487046
473001 495325 494707 949878 919476 471375 922278 897660 490564 478165 474173 898756 492463 483663 892466 943195 919563 479327 474843 472300 906345 917207 478960 479857 494260
473812 484913 904771 920109 947850 892739 496876 493966 928513 919466 355149 943775 496828 315436 948912 476029 348171 490638 897457 485023 931351 332733 470878 477137 491342
486904 353119 490142 485945 950946 926138 482870 490030 474686 944140 922801 906998 359205 922854 470774 929695 333224 481950 333988 483843 479167 359088 350003 493364 927108
474170 327864 911475 943312 925019 950267 905285 494623 932812 315892 313859 334901 472192 486566 951308 921610 493483 487084 939389
